Pathway: Asthma - Delphinapterus leucas (beluga whale)
KEGG pathway dle05310
Organism: Delphinapterus leucas (beluga whale) (Eukaryotes > Animals > Mammals > Artiodactyla)
Genes are placed on KEGG's reference pathway by orthology. The organism may not use every step.
Class: Human Diseases > Immune disease

Interactions and regulation (reference wiring, genes placed by orthology):
  Key: -> activation, -| inhibition, => induced expression, =| repressed expression, --- binding, -+- dissociation, ..> indirect effect, -/- lost interaction, ... state change.
  111178664 [MHC2] group (111178664 [MHC2], 111178666 [MHC2], 111178668 [MHC2], 111178925 [MHC2], 111178927 [MHC2], 111178928 [MHC2], 111178929 [MHC2], 111178931 [MHC2], 115801463 [MHC2], 115804208 [MHC2]) -> 111171298 [TRAV]
  CD40LG -> CD40

Genes:
  TNF (111170657): tumor necrosis factor [K03156]
  CD40 (111170146): tumor necrosis factor receptor superfamily member 5 isoform X1 [K03160]
  CD40LG (111164543): CD40 ligand [K03161]
  111182348: interleukin-3-like [K04736]
  IL5 (111182417): interleukin-5 [K05428]
  IL4 (111182418): interleukin-4 [K05430]
  IL9 (111182469): interleukin-9 [K05432]
  IL13 (111182419): interleukin-13 [K05435]
  IL10 (111184748): interleukin-10 [K05443]
  111178664: HLA class II histocompatibility antigen, DM beta chain isoform X1 [K06752]
  111178666: HLA class II histocompatibility antigen, DM alpha chain isoform X1 [K06752]
  111178668: HLA class II histocompatibility antigen, DO alpha chain-like [K06752]
  111178925: boLa class II histocompatibility antigen, DQB*0101 beta chain isoform X2 [K06752]
  111178927: HLA class II histocompatibility antigen, DQ alpha 2 chain [K06752]
  111178928: DLA class II histocompatibility antigen, DR-1 beta chain [K06752]
  111178929: HLA class II histocompatibility antigen, DRB1-4 beta chain isoform X1 [K06752]
  111178931: HLA class II histocompatibility antigen, DR alpha chain [K06752]
  115801463: HLA class II histocompatibility antigen, DO beta chain [K06752]
  115804208: LOW QUALITY PROTEIN: HLA class II histocompatibility antigen, DRB1-4 beta chain-like [K06752]
  FCER1G (111166991): high affinity immunoglobulin epsilon receptor subunit gamma [K07983]
  FCER1A (111167108): high affinity immunoglobulin epsilon receptor subunit alpha [K08089]
  MS4A2 (111183909): high affinity immunoglobulin epsilon receptor subunit beta [K08090]
  111171298: T cell receptor alpha chain V region [K10784]
  PRG2 (111184066): bone marrow proteoglycan [K10786]
  EPX (111163680): eosinophil peroxidase [K10788; EC 1.11.1.7]
